Pentose and glucuronate interconversions in Devosia psychrophila Cr7 05
Subsystem of EMBL GEMs Devosia psychrophila Cr7 05, a genome-scale metabolic model of Devosia psychrophila Cr7 05. It holds 3 reactions and 2 genes.
The model file names no subsystems; reactions are grouped by the subsystem or pathway that their identifiers have in BiGG, VMH, KEGG or MetaCyc, so a group may be only a fragment of its pathway.

- H+ [extracellular space] + Ribitol [extracellular space] -> H+ [cytosol] + Ribitol [cytosol]. Ribitol transport in via proton symporter, no gene assigned.
- NAD+ + Ribitol <-> H+ + NADH + D-Ribulose in the cytosol. Ribitol dehydrogenase (EC 1.1.1.56), encoded by WP_046169342.1.
- ATP + D-Ribulose -> ADP + H+ + D-Ribulose 5-phosphate in the cytosol. RBK Dr (EC 2.7.1.16, 2.7.1.47), encoded by WP_046171880.1.